Organism: Amborella trichopoda
Source: MapMan bin assignment (PLAZA 5.0)

Genes assigned to this bin (1):
- ATR0829G103

MapMan bin: Phytohormone action > ethylene > perception and signal transduction > EIN2-stabilizing factor (MHZ3)
Identifier: 11.5.2.7
Parent bin: Phytohormone action > ethylene > perception and signal transduction
